7,8-dihydroneopterin triphosphate biosynthesis in Ilyomonas limi

Class: Cofactor biosynthesis. Proteins placed by automatic annotation (unreviewed entries).

Sub-pathway: 7,8-dihydroneopterin triphosphate from GTP
Step 1 of 1: GTP cyclohydrolase I (EC 3.5.4.16). Genes: folE (FC093_16515, A0A4U3KXQ2), folE (FC093_04815, A0A4V5UWE2)
  GTP + H2O = 7,8-dihydroneopterin 3'-triphosphate + formate + H(+) [RHEA:17473]
